DUMP biosynthesis in Sphingopyxis fribergensis

Class: Pyrimidine metabolism. Proteins placed by automatic annotation (unreviewed entries).

Sub-pathway: dUMP from dCTP (dUTP route)
Step 1 of 2: dCTP deaminase (EC 3.5.4.13). Genes: dcd (SKP52_11250, A0A0A7PGP0)
  dCTP + H2O + H(+) = dUTP + NH4(+) [RHEA:22680]
Step 2 of 2: dUTP diphosphatase (EC 3.6.1.23). Genes: dut (SKP52_23665, A0A0A7PNG4)
  dUTP + H2O = dUMP + diphosphate + H(+) [RHEA:10248]
